A KEGG organism pathway
Organism: Planococcus sp. Y42 (Prokaryotes > Bacteria > Bacilli > Planococcus)
Projected from a reference pathway through KEGG orthologs, so not all of it need apply to this organism.

## Genes
  B0X71_02670: D-alanine--D-alanine ligase A [K01921; EC 6.3.2.4]
  B0X71_08280: alanine racemase [K01775; EC 5.1.1.1]
  B0X71_02705: alanine racemase [K01775; EC 5.1.1.1]
  B0X71_02675: UDP-N-acetylmuramoylalanyl-D-glutamate--2,6-diaminopimelate ligase [K01929; EC 6.3.2.10]
  B0X71_12350: phospho-N-acetylmuramoyl-pentapeptide-transferase [K01000; EC 2.7.8.13]
  B0X71_10795: undecaprenyldiphospho-muramoylpentapeptide beta-N-acetylglucosaminyltransferase [K02563; EC 2.4.1.227]
  B0X71_13865: hypothetical protein [K07260; EC 3.4.17.14]
  B0X71_13870: hypothetical protein [K07260; EC 3.4.17.14]
  B0X71_07025: hypothetical protein [K07260; EC 3.4.17.14]
  B0X71_02565: D-alanyl-D-alanine carboxypeptidase [K07260; EC 3.4.17.14]

Name of this pathway: Vancomycin resistance - Planococcus sp. Y42
KEGG pathway pmar01502
Class: Human Diseases > Drug resistance: antimicrobial
